# Carbon fixation in photosynthetic organisms - Corynebacterium heidelbergense
KEGG pathway chei00710
Organism: Corynebacterium heidelbergense (Prokaryotes > Bacteria > Actinomycetota > Corynebacterium)
Genes are placed on KEGG's reference pathway by orthology. The organism may not use every step.
Class: Metabolism > Energy metabolism

CAM (Crassulacean acid metabolism), dark (module M00168, complete in this genome):
Step 1: Phosphoenolpyruvate + CO2 => Oxaloacetate. Orthophosphate + Oxaloacetate <=> H2O + Phosphoenolpyruvate + CO2 (R00345, EC 4.1.1.31). Catalysed by phosphoenolpyruvate carboxylase: ppc (CHEID_05175).
Step 2: Oxaloacetate => (S)-Malate. (S)-Malate + NAD+ <=> Oxaloacetate + NADH + H+ (R00342, EC 1.1.1.37). Catalysed by malate dehydrogenase: mdh (CHEID_03265).

Reductive pentose phosphate cycle (Calvin cycle) (module M00165, partly present):
Step 1: CO2 + D-Ribulose 1,5-bisphosphate => 3-Phospho-D-glycerate. Reaction R00024. No gene is listed for this step.
Step 2: 3-Phospho-D-glycerate => 3-Phospho-D-glyceroyl phosphate. ATP + 3-Phospho-D-glycerate <=> ADP + 3-Phospho-D-glyceroyl phosphate (R01512, EC 2.7.2.3). Catalysed by phosphoglycerate kinase: pgk (CHEID_05185).
Step 3: 3-Phospho-D-glyceroyl phosphate => D-Glyceraldehyde 3-phosphate. D-Glyceraldehyde 3-phosphate + Orthophosphate + NAD+ <=> 3-Phospho-D-glyceroyl phosphate + NADH + H+ (R01061, EC 1.2.1.12). Catalysed by glyceraldehyde 3-phosphate dehydrogenase (phosphorylating): gap (CHEID_05190).
Step 4: D-Glyceraldehyde 3-phosphate <=> Glycerone phosphate (R01015, EC 5.3.1.1). Catalysed by triosephosphate isomerase (TIM): tpiA (CHEID_05180).
Step 5: D-Glyceraldehyde 3-phosphate + Glycerone phosphate => D-Fructose 1,6-bisphosphate. D-Fructose 1,6-bisphosphate <=> Glycerone phosphate + D-Glyceraldehyde 3-phosphate (R01068, EC 4.1.2.13). Catalysed by fructose-bisphosphate aldolase, class II: fba (CHEID_01130).
Step 6: D-Fructose 1,6-bisphosphate => D-Fructose 6-phosphate. D-Fructose 1,6-bisphosphate + H2O <=> D-Fructose 6-phosphate + Orthophosphate (R00762, EC 3.1.3.11). Catalysed by fructose-1,6-bisphosphatase II: glpX (CHEID_07570).
Step 7: D-Fructose 6-phosphate + D-Glyceraldehyde 3-phosphate <=> D-Erythrose 4-phosphate + D-Xylulose 5-phosphate (R01067, EC 2.2.1.1). Catalysed by transketolase: tkt (CHEID_05135).
Step 8: D-Erythrose 4-phosphate + Glycerone phosphate => Sedoheptulose 1,7-bisphosphate. Sedoheptulose 1,7-bisphosphate <=> Glycerone phosphate + D-Erythrose 4-phosphate (R01829, EC 4.1.2.13). Catalysed by fructose-bisphosphate aldolase, class II: fba.
Step 9: From the product of step 7: D-Erythrose 4-phosphate + D-Fructose 6-phosphate => Sedoheptulose 7-phosphate + D-Glyceraldehyde 3-phosphate. Sedoheptulose 7-phosphate + D-Glyceraldehyde 3-phosphate <=> D-Erythrose 4-phosphate + D-Fructose 6-phosphate (R08575, EC 2.2.1.2). Catalysed by transaldolase: tal (CHEID_05140).
Step 10: From the product of step 8: Sedoheptulose 1,7-bisphosphate => Sedoheptulose 7-phosphate. Reaction R01845. No gene is listed for this step.
Step 11: Sedoheptulose 7-phosphate + D-Glyceraldehyde 3-phosphate <=> D-Ribose 5-phosphate + D-Xylulose 5-phosphate (R01641, EC 2.2.1.1). Catalysed by transketolase: tkt.
Step 12: D-Ribose 5-phosphate <=> D-Ribulose 5-phosphate (R01056, EC 5.3.1.6). Catalysed by ribose 5-phosphate isomerase B: rpiB (CHEID_03205).
Step 13: From the product of step 11: D-Xylulose 5-phosphate => D-Ribulose 5-phosphate. D-Ribulose 5-phosphate <=> D-Xylulose 5-phosphate (R01529, EC 5.1.3.1). Catalysed by ribulose-phosphate 3-epimerase: rpe (CHEID_05240).
Step 14: D-Ribulose 5-phosphate => D-Ribulose 1,5-bisphosphate. Reaction R01523. No gene is listed for this step.

Modules complete in this genome:
  CAM (Crassulacean acid metabolism), dark (M00168)
